Choline biosynthesis III

Organism: Oryza longistaminata
Source: Plant Reactome R-OLO-1119276; GO: choline biosynthetic process (GO:0042425)

Inferred computationally, by protein orthology, from the curated rice pathway; names of forms and residue numbers follow that pathway's proteins.

Parent pathway: Fatty acid and lipid metabolism

Steps in order:

(1) phosphoryl-choline+CTP->CDP-choline+diphosphate
Inputs: ChoP + CTP
Outputs: CDP-Cho + PPi
Takes place in: cytosol
Enzyme or catalyst: choline-phosphate cytidylyltransferase, choline-phosphate cytidylyltransferase activity (EC 2.7.7.15)
Where:
  ChoP = phosphocholine
  CDP-Cho = CDP-choline
  choline-phosphate cytidylyltransferase = any of KN539531.1_FG003, KN538983.1_FG010, KN538681.1_FG211
Follows, from another pathway: Choline biosynthesis I
Leads to: step 2

(2) CDP-choline+1,2-diacylglycerol->phosphatidylcholine+CMP
Inputs: DAG + CDP-Cho
Outputs: PC + CMP
Takes place in: cytosol
Enzyme or catalyst: Diacylglycerol cholinephosphotransferase, diacylglycerol cholinephosphotransferase activity (EC 2.7.8.2)
Where:
  DAG = 1,2-diacyl-sn-glycerol
  PC = 1,2-diacyl-sn-glycero-3-phosphocholine
  CMP = cytidine 5'-monophosphate(2-)
  Diacylglycerol cholinephosphotransferase = any of KN538684.1_FG010, KN539098.1_FG009
Leads to: step 3

(3) phosphatidylcholine+H2O->choline+1,2-diacylglycerol-3-phosphate
Inputs: PC [cytosol] + H2O
Outputs: PA [cytosol] + Cho [cytosol]
Enzyme or catalyst: phospholipase D [cytosol], D-type glycerophospholipase activity (EC 3.1.4.4)
Where:
  PA = phosphatidate(2-)
  Cho = choline
  phospholipase D = any of KN538717.1_FG021, KN539073.1_FG001, KN541484.1_FG002, KN538885.1_FG018, KN539226.1_FG012, KN539026.1_FG006, KN539073.1_FG010, KN539073.1_FG004, KN538969.1_FG009

Participating genes (14): KN538681.1_FG211, KN538684.1_FG010, KN538717.1_FG021, KN538885.1_FG018, KN538969.1_FG009, KN538983.1_FG010, KN539026.1_FG006, KN539073.1_FG001, KN539073.1_FG004, KN539073.1_FG010, KN539098.1_FG009, KN539226.1_FG012, KN539531.1_FG003, KN541484.1_FG002